Chromatin organisation > DNA methylation > RNA-independent DNA methylation > regulatory cofactor (ORTH/VIM)
Arabidopsis thaliana, MapMan bin assignment (PLAZA 5.0)

Identifier: 12.5.2.3
Parent bin: Chromatin organisation > DNA methylation > RNA-independent DNA methylation

Genes assigned to this bin (6):
- ORTHL (ORTHRUS-like protein)
- VIM1 (Zinc finger (C3HC4-type RING finger) family protein)
- VIM2 (Zinc finger (C3HC4-type RING finger) family protein)
- VIM3 (Zinc finger (C3HC4-type RING finger) family protein)
- VIM4 (Zinc finger (C3HC4-type RING finger) family protein)
- VIM5 (zinc finger (C3HC4-type RING finger) family protein)
